Pyruvate metabolism - Paenibacillus tundrae
KEGG pathway ptun00620
Organism: Paenibacillus tundrae (Prokaryotes > Bacteria > Bacilli > Paenibacillus)
The steps and any description are KEGG's general ones. This genome's genes are matched to them by orthology.
Only part of this genome's gene assignments is listed here.
Class: Metabolism > Carbohydrate metabolism

[CAM (Crassulacean acid metabolism), dark (module M00168, complete in this genome)]
Step 1: Phosphoenolpyruvate + CO2 => Oxaloacetate. Orthophosphate + Oxaloacetate <=> H2O + Phosphoenolpyruvate + CO2 (R00345, EC 4.1.1.31). Catalysed by phosphoenolpyruvate carboxylase: ppc (V6W81_25340).
Step 2: Oxaloacetate <=> (S)-Malate. (S)-Malate + NAD+ <=> Oxaloacetate + NADH + H+ (R00342, EC 1.1.1.37). Catalysed by malate dehydrogenase: mdh (V6W81_09630).

[Further reactions]
  Pyruvate + Thiamin diphosphate => 2-(alpha-Hydroxyethyl)thiamine diphosphate. Pyruvate + Thiamin diphosphate <=> 2-(alpha-Hydroxyethyl)thiamine diphosphate + CO2 (R00014, EC 1.2.4.1). Catalysed by pyruvate dehydrogenase E1 component subunit alpha: pdhA (V6W81_17275).
  2-(alpha-Hydroxyethyl)thiamine diphosphate + Enzyme N6-(lipoyl)lysine <=> [Dihydrolipoyllysine-residue acetyltransferase] S-acetyldihydrolipoyllysine + Thiamin diphosphate (R03270, EC 1.2.4.1). Catalysed by pyruvate dehydrogenase E1 component subunit alpha: pdhA.
  Enzyme N6-(dihydrolipoyl)lysine <=> Enzyme N6-(lipoyl)lysine. Enzyme N6-(dihydrolipoyl)lysine + NAD+ <=> Enzyme N6-(lipoyl)lysine + NADH + H+ (R07618, EC 1.8.1.4). Catalysed by dihydrolipoyl dehydrogenase: lpdA (V6W81_15200), lpdA (V6W81_17260), lpdA (V6W81_18950).
  Phosphoenolpyruvate => Pyruvate. ATP + Pyruvate <=> ADP + Phosphoenolpyruvate (R00200, EC 2.7.1.40). Catalysed by pyruvate kinase: pyk (V6W81_01495), pyk (V6W81_09600).
  Acetyl-CoA + Formate <=> Pyruvate. Acetyl-CoA + Formate <=> CoA + Pyruvate (R00212, EC 2.3.1.54). Catalysed by formate C-acetyltransferase: pflB (V6W81_19255).
  Acetyl-CoA => Malonyl-CoA. ATP + Acetyl-CoA + HCO3- <=> ADP + Orthophosphate + Malonyl-CoA (R00742, EC 6.4.1.2). Catalysed by acetyl-CoA carboxylase, biotin carboxylase subunit: accC (V6W81_19080); acetyl-CoA carboxylase carboxyl transferase subunit beta: accD (V6W81_09590); acetyl-CoA carboxylase biotin carboxyl carrier protein: accB (V6W81_19085).
  Phosphoenolpyruvate => Pyruvate. Nucleoside triphosphate + Pyruvate <=> NDP + Phosphoenolpyruvate (R02320, EC 2.7.1.40). Catalysed by pyruvate kinase: pyk.
  (S)-Malate <=> Fumarate. (S)-Malate <=> Fumarate + H2O (R01082, EC 4.2.1.2). Catalysed by fumarate hydratase, class II: fumC (V6W81_14415).
  (S)-Lactate <=> Pyruvate. (S)-Lactate + NAD+ <=> Pyruvate + NADH + H+ (R00703, EC 1.1.1.27). Catalysed by L-lactate dehydrogenase: V6W81_14250.
  Ethanol <=> Acetaldehyde. Ethanol + NADP+ <=> Acetaldehyde + NADPH + H+ (R00746, EC 1.1.1.2). Catalysed by alcohol dehydrogenase (NADP+): V6W81_18025.
  Acetaldehyde <=> Acetyl-CoA. Acetaldehyde + CoA + NAD+ <=> Acetyl-CoA + NADH + H+ (R00228, EC 1.2.1.10). Catalysed by acetaldehyde dehydrogenase / alcohol dehydrogenase: adhE (V6W81_19260).
  Ethanol <=> Acetaldehyde. Ethanol + NAD+ <=> Acetaldehyde + NADH + H+ (R00754, EC 1.1.1.1). Catalysed by acetaldehyde dehydrogenase / alcohol dehydrogenase: adhE.
  Methylglyoxal <=> (S)-Lactaldehyde. (S)-Lactaldehyde + NADP+ <=> Methylglyoxal + NADPH + H+ (R02260, EC 1.1.1.283). Catalysed by methylglyoxal/glyoxal reductase: V6W81_01925, V6W81_09950.

[Modules complete in this genome]
  CAM (Crassulacean acid metabolism), dark (M00168)
